N-acetylneuraminate metabolism in Vidua chalybeata

Class: Amino-sugar metabolism. Proteins placed by automatic annotation (unreviewed entries).

Member: N-acylneuraminate cytidylyltransferase (EC 2.7.7.43). Genes: Cmas (VIDCHA_R13955, A0A851KRK4)
  an N-acylneuraminate + CTP = a CMP-N-acyl-beta-neuraminate + diphosphate [RHEA:11344]
